EMBL GEMs Mycoplasma gallinarum DSM 19816: genome-scale metabolic model of Mycoplasma gallinarum DSM 19816
Built automatically with CarveMe from the RefSeq genome (Machado et al. 2018, PMID 30192979).

The model has 523 reactions, 458 metabolites and 83 genes. Metabolites by compartment: cytosol 332, extracellular space 69, periplasm 57.
The model file names no subsystems; reactions are grouped by the subsystem or pathway that their identifiers have in BiGG, VMH, KEGG or MetaCyc, so a group may be only a fragment of its pathway.

Subsystems (reactions, genes):
- Exchange and demand reactions: 69, 0
- Glycerophospholipid metabolism: 66, 7
- Nucleotide Salvage Pathway: 52, 15
- Transport: 44, 6
- Transport, Inner Membrane: 37, 3
- Alternate Carbon Metabolism: 33, 11
- Cofactor and Prosthetic Group Biosynthesis: 32, 7
- Transport, extracellular: 25, 3
- Glycolysis / Gluconeogenesis: 17, 17
- Cell Envelope Biosynthesis: 12, 1
- Transport, Outer Membrane Porin: 10, 0
- Folate Metabolism: 8, 3
- Histidine metabolism: 7, 1
- Pentose phosphate pathway: 7, 5
- Inorganic Ion Transport and Metabolism: 7, 3
- Amino acids and related molecules: 6, 0
- Arginine and proline metabolism: 5, 2
- Membrane Lipid Metabolism: 5, 0
- Cysteine Metabolism: 5, 2
- Reactions with no subsystem: 5, 1
- Pyruvate metabolism: 4, 3
- Methionine Metabolism: 3, 1
- Alanine and Aspartate Metabolism: 3, 2
- Butanoate metabolism: 3, 1
- Purine and Pyrimidine Biosynthesis: 3, 1
- Oxidative Phosphorylation: 3, 2
- Tyrosine, Tryptophan, and Phenylalanine Metabolism: 3, 0
- Sterol Biosynthesis: 3, 0
- Nucleotides: 2, 0
- Purine metabolism: 2, 1
- TCA cycle: 2, 1
- Citric Acid Cycle: 2, 1
- Aromatic Compound degradation: 2, 0
- Glycerolipid Synthesis: 2, 1
- Folate biosynthesis: 2, 0
- Glycine and Serine Metabolism: 2, 1
- NAD Metabolism: 2, 2
- Biomass and maintenance functions: 2, 3
- Gluconeogenesis: 2, 0
- Anaplerotic Reactions: 2, 1
- Pyrimidine metabolism: 2, 1
- Glycine, serine, alanine, and threonine metabolism: 2, 1
- Nucleotides and nucleic acids: 1, 1
- Nucleotide Metabolism: 1, 1
- ARG transport: 1, 0
- Threonine and Lysine Metabolism: 1, 0
- Nitrogen metabolism: 1, 1
- Energy Metabolism: 1, 0
- Fatty Acid Metabolism: 1, 0
- Fructose and mannose metabolism: 1, 1
- Starch and sucrose metabolism: 1, 0
- Glycine, serine and threonine metabolism: 1, 0
- One carbon pool by folate: 1, 0
- Glycerolipid metabolism: 1, 1
- Vitamins and Cofactor Biosynthesis: 1, 0
- Nicotinate and nicotinamide metabolism: 1, 1
- Sulfur metabolism: 1, 0
- Pyridoxine Metabolism: 1, 0
- Glycogen and sucrose metabolism: 1, 0
- Alanine, aspartate and glutamate metabolism: 1, 1

Biomass reaction Biomass reaction: 0.000215957 10-Formyltetrahydrofolate + 0.497466 L-Alanine + 0.000215957 S-Adenosyl-L-methionine + 0.286451 L-Arginine + 0.233442 L-Asparagine + 0.233442 L-Aspartate + 52.4155 ATP + 0.00504062 Calcium + 0.00504062 Chloride + 0.000557809 Coenzyme A + 9.68419e-05 Co2+ + 0.129292 CTP + 0.000686609 Cu2+ + 0.0886878 L-Cysteine + 0.0253397 DATP + 0.0261638 DCTP + 0.0261638 DGTP + 0.0253397 DTTP + 0.000215957 Flavin adenine dinucleotide oxidized + 0.00650293 Fe2+ + 0.00756142 Fe3+ + 0.254849 L-Glutamine + 0.254849 L-Glutamate + 0.59329 Glycine + 0.208303 GTP + 47.0666 H2O + 0.0917461 L-Histidine + 0.281354 L-Isoleucine + 0.189029 Potassium + 0.436303 L-Leucine + 0.332324 L-Lysine + 0.148832 L-Methionine + 0.00840103 Magnesium + 0.000215957 5,10-Methylenetetrahydrofolate + 0.000669178 Mn2+ + 9.68419e-05 Menaquinol 8 + 0.00177318 Nicotinamide adenine dinucleotide + 0.000432883 Nicotinamide adenine dinucleotide phosphate + 0.179414 L-Phenylalanine + 0.214074 L-Proline + 0.000215957 Pyridoxal 5'-phosphate + 0.000215957 Riboflavin + 0.208977 L-Serine + 0.004201 Sulfate + 0.000215957 5,6,7,8-Tetrahydrofolate + 0.000215957 Thiamine diphosphate + 0.245675 L-Threonine + 0.0550478 L-Tryptophan + 0.133541 L-Tyrosine + 0.0968419 Undecaprenyl-diphospho-N-acetylmuramoyl-(N-acetylglucosamine)-L-ala-D-glu-meso-2,6-diaminopimeloyl-D-ala-D-ala + 0.139553 UTP + 0.409798 L-Valine + 0.000330231 Zinc => 52.2462 ADP + 52.2462 H+ + 52.242 Phosphate + 0.749462 Diphosphate